D-alanine biosynthesis in Herpetosiphon aurantiacus DSM 785

Class: Amino-acid biosynthesis. Proteins placed by automatic annotation (unreviewed entries).

Sub-pathway: D-alanine from L-alanine
Step 1 of 1: alanine racemase (EC 5.1.1.1). Genes: murF (Haur_4765, A9B246)
  L-alanine = D-alanine [RHEA:20249]
